Organism: Bipolaris sorokiniana ND90Pr. Proteins placed by automatic annotation (unreviewed entries).

Sub-pathway: succinate from succinyl-CoA (ligase route)
Step 1 of 1: succinate--CoA ligase (ADP-forming) (EC 6.2.1.5). Genes: COCSADRAFT_124698 (M2SVZ9), COCSADRAFT_34282 (M2TE21)
  succinate + ATP + CoA = succinyl-CoA + ADP + phosphate [RHEA:17661]

Sub-pathway: fumarate from succinate (eukaryal route)
Step 1 of 1: succinate dehydrogenase (EC 1.3.5.1). Genes: COCSADRAFT_122288 (M2SI37), COCSADRAFT_120336 (M2SLM9), COCSADRAFT_166012 (M2TJX3)
  a quinone + succinate = fumarate + a quinol [RHEA:40523]

Pathway: tricarboxylic acid cycle (carbohydrate metabolism) in Bipolaris sorokiniana ND90Pr.
